One subsystem of ecModel_batch (Yeast-Species-GEMs, ec_Kluyveromyces_marxianus_GEM), a genome-scale metabolic model of Kluyveromyces marxianus: 42 reactions and 18 genes.

reaction | equation | compartment | EC | gene rule | PMID
2-deoxy-D-arabino-heptulosonate 7-phosphate synthetase (No1) | D-erythrose 4-phosphate [mitochondrion] + H2O [mitochondrion] + phosphoenolpyruvate [mitochondrion] + 2.2769e-06 prot_W0TBD2 [cytoplasm] → 7-phospho-2-dehydro-3-deoxy-D-arabino-heptonic acid [mitochondrion] + phosphate [mitochondrion] | several | - | ARO3 [W0TBD2_KLUMD] | -
3-deoxy-D-arabino-heptulosonate 7-phosphate synthetase (No1) | D-erythrose 4-phosphate + H2O + phosphoenolpyruvate + 2.2769e-06 prot_W0TBD2 → 7-phospho-2-dehydro-3-deoxy-D-arabino-heptonic acid + phosphate | cytoplasm | - | ARO3 [W0TBD2_KLUMD] | -
3-dehydroquinate synthase (No1) | 7-phospho-2-dehydro-3-deoxy-D-arabino-heptonic acid + 8.9606e-07 prot_W0T9T0 → 3-dehydroquinate + phosphate | cytoplasm | - | ARO1 [W0T9T0_KLUMD] | -
3-dehydroquinate dehydratase (No1) | 3-dehydroquinate + 8.9606e-07 prot_W0T9T0 → 3-dehydroshikimate + H2O | cytoplasm | - | ARO1 [W0T9T0_KLUMD] | -
shikimate dehydrogenase (No1) | 3-dehydroshikimate + H+ + NADPH + 2.898e-06 prot_W0T9T0 → NADP(+) + shikimate | cytoplasm | - | ARO1 [W0T9T0_KLUMD] | -
prephenate dehydrogenase (NADP) (No1) | NADP(+) + prephenate + 1.0562e-05 prot_W0T6M2 → 3-(4-hydroxyphenyl)pyruvate + CO2 + NADPH | cytoplasm | - | TYR1 [W0T6M2_KLUMD] | -
tyrosine transaminase | 3-(4-hydroxyphenyl)pyruvate + L-glutamate → 2-oxoglutarate + L-tyrosine | cytoplasm | 2.6.1.39, 2.6.1.57 | ARO8 [W0T517_KLUMD] | -
L-erythro-4-hydroxyglutamate:2-oxoglutarate aminotransferase | 2-oxoglutarate + erythro-4-hydroxy-L-glutamic acid → 4-hydroxy-2-oxoglutarate + L-glutamate | cytoplasm | 2.6.1.1 | AAT2 [W0T8Z5_KLUMD] | -
2-aminoadipate transaminase | 2-oxoadipic acid + L-glutamate → 2-oxoglutarate + L-2-aminoadipate | cytoplasm | 2.6.1.39, 2.6.1.57, 2.6.1.7 | YER152C [W0T9X1_KLUMD] or ARO8 [W0T517_KLUMD] or BNA3 [W0TD28_KLUMD] | -
phenylalanine transaminase | 2-oxoglutarate + L-phenylalanine → keto-phenylpyruvate + L-glutamate | cytoplasm | 2.6.1.39, 2.6.1.57 | ARO8 [W0T517_KLUMD] | -
tryptophan transaminase | keto-phenylpyruvate + L-tryptophan → indole-3-pyruvate + L-phenylalanine | cytoplasm | 2.6.1.57, 2.6.1.7 | ARO9 [W0THV6_KLUMD] | -
phenylalanine transaminase | L-phenylalanine + pyruvate → keto-phenylpyruvate + L-alanine | cytoplasm | 2.6.1.57, 2.6.1.7 | ARO9 [W0THV6_KLUMD] | -
phenylalanine transaminase (reversible) | keto-phenylpyruvate + L-glutamate → 2-oxoglutarate + L-phenylalanine | cytoplasm | 2.6.1.39, 2.6.1.57 | ARO8 [W0T517_KLUMD] | -
tryptophan transaminase | 2-oxoglutarate + L-tryptophan → indole-3-pyruvate + L-glutamate | cytoplasm | 2.6.1.39, 2.6.1.57 | ARO8 [W0T517_KLUMD] | -
histidinol-phosphate transaminase | 3-(imidazol-4-yl)-2-oxopropyl dihydrogen phosphate + L-glutamate → 2-oxoglutarate + L-histidinol phosphate | cytoplasm | 2.6.1.9 | HIS5 [W0TI35_KLUMD] | -
2-aminoadipate transaminase (reversible) | 2-oxoglutarate + L-2-aminoadipate → 2-oxoadipic acid + L-glutamate | cytoplasm | 2.6.1.39, 2.6.1.57, 2.6.1.7 | YER152C [W0T9X1_KLUMD] or ARO8 [W0T517_KLUMD] or BNA3 [W0TD28_KLUMD] | -
aspartate transaminase (reversible) (arm) | L-glutamate + oxaloacetate → pmet_r_0216_REV | cytoplasm | - | AAT2 [W0T8Z5_KLUMD] or AAT1 [W0T718_KLUMD] | -
aspartate transaminase (reversible) (No1) | 4.8393e-07 prot_W0T8Z5 + pmet_r_0216_REV → 2-oxoglutarate + L-aspartate | cytoplasm | - | AAT2 [W0T8Z5_KLUMD] | -
tyrosine transaminase (reversible) | 2-oxoglutarate + L-tyrosine → 3-(4-hydroxyphenyl)pyruvate + L-glutamate | cytoplasm | 2.6.1.39, 2.6.1.57 | ARO8 [W0T517_KLUMD] | -
tyrosine transaminase | 3-(4-hydroxyphenyl)pyruvate + L-alanine → L-tyrosine + pyruvate | cytoplasm | 2.6.1.57, 2.6.1.7 | ARO9 [W0THV6_KLUMD] | -
tyrosine transaminase (reversible) | L-tyrosine + pyruvate → 3-(4-hydroxyphenyl)pyruvate + L-alanine | cytoplasm | 2.6.1.57, 2.6.1.7 | ARO9 [W0THV6_KLUMD] | -
phenylalanine transaminase (reversible) | keto-phenylpyruvate + L-alanine → L-phenylalanine + pyruvate | cytoplasm | 2.6.1.57, 2.6.1.7 | ARO9 [W0THV6_KLUMD] | -
aspartate transaminase (arm) | 2-oxoglutarate + L-aspartate → pmet_r_0216 | cytoplasm | - | AAT2 [W0T8Z5_KLUMD] or AAT1 [W0T718_KLUMD] | -
aspartate transaminase (No1) | pmet_r_0216 + 8.6266e-07 prot_W0T8Z5 → L-glutamate + oxaloacetate | cytoplasm | - | AAT2 [W0T8Z5_KLUMD] | -
aspartate transaminase (No2) | pmet_r_0216 + 8.6266e-07 prot_W0T718 → L-glutamate + oxaloacetate | cytoplasm | - | AAT1 [W0T718_KLUMD] | -
aspartate transaminase (reversible) (No2) | 4.8393e-07 prot_W0T718 + pmet_r_0216_REV → 2-oxoglutarate + L-aspartate | cytoplasm | - | AAT1 [W0T718_KLUMD] | -
shikimate kinase (No1) | ATP + shikimate + 4.6296e-06 prot_W0T9T0 → 3-phosphoshikimic acid + ADP + H+ | cytoplasm | - | ARO1 [W0T9T0_KLUMD] | -
3-phosphoshikimate 1-carboxyvinyltransferase (No1) | 3-phosphoshikimic acid + phosphoenolpyruvate + 8.2672e-06 prot_W0T9T0 → 5-O-(1-carboxyvinyl)-3-phosphoshikimic acid + phosphate | cytoplasm | - | ARO1 [W0T9T0_KLUMD] | -
chorismate synthase (No1) | 5-O-(1-carboxyvinyl)-3-phosphoshikimic acid + 0.00031928 prot_W0TGD1 → chorismate + phosphate | cytoplasm | - | ARO2 [W0TGD1_KLUMD] | -
anthranilate synthase | chorismate + L-glutamine → anthranilate + H+ + L-glutamate + pyruvate | cytoplasm | 4.1.3.27 | TRP2 [W0TGZ5_KLUMD] and TRP3 [W0TB78_KLUMD] | -
anthranilate phosphoribosyltransferase | anthranilate + PRPP → diphosphate + N-(5-phospho-beta-D-ribosyl)anthranilate | cytoplasm | 2.4.2.18 | TRP4 [W0T5M3_KLUMD] | -
phosphoribosylanthranilate isomerase | N-(5-phospho-beta-D-ribosyl)anthranilate → 1-(2-carboxyphenylamino)-1-deoxy-D-ribulose 5-phosphate | cytoplasm | 5.3.1.24 | TRP1 [W0TF44_KLUMD] | -
indole-3-glycerol-phosphate synthase | 1-(2-carboxyphenylamino)-1-deoxy-D-ribulose 5-phosphate + H+ → 1-C-(indol-3-yl)glycerol 3-phosphate + CO2 + H2O | cytoplasm | 4.1.1.48, 4.1.3.27 | TRP3 [W0TB78_KLUMD] | -
tryptophan synthase (indoleglycerol phosphate) (No1) | 1-C-(indol-3-yl)glycerol 3-phosphate + L-serine + 0.012456 prot_W0T8T6 → glyceraldehyde 3-phosphate + H2O + L-tryptophan | cytoplasm | - | TRP5 [W0T8T6_KLUMD] | -
chorismate mutase (No1) | chorismate + 7.6947e-07 prot_W0THU4 → prephenate | cytoplasm | - | ARO7 [W0THU4_KLUMD] | -
prephenate dehydratase | H+ + prephenate → CO2 + H2O + keto-phenylpyruvate | cytoplasm | 4.2.1.51 | PHA2 [W0TF75_KLUMD] | -
aspartate transaminase | 2-oxoglutarate + L-aspartate → L-glutamate + oxaloacetate | peroxisome | 2.6.1.1 | AAT2 [W0T8Z5_KLUMD] | -
tyrosine transaminase | 3-(4-hydroxyphenyl)pyruvate + L-glutamate → 2-oxoglutarate + L-tyrosine | peroxisome | 2.6.1.1 | AAT2 [W0T8Z5_KLUMD] | -
L-erythro-4-hydroxyglutamate:2-oxoglutarate aminotransferase | 2-oxoglutarate + erythro-4-hydroxy-L-glutamic acid → 4-hydroxy-2-oxoglutarate + L-glutamate | peroxisome | 2.6.1.1 | AAT2 [W0T8Z5_KLUMD] | -
aspartate transaminase (reversible) | L-glutamate + oxaloacetate → 2-oxoglutarate + L-aspartate | peroxisome | 2.6.1.1 | AAT2 [W0T8Z5_KLUMD] | -
aspartate transaminase (No1) | L-glutamate [mitochondrion] + oxaloacetate [mitochondrion] + 4.8393e-07 prot_W0T718 [cytoplasm] → 2-oxoglutarate [mitochondrion] + L-aspartate [mitochondrion] | several | - | AAT1 [W0T718_KLUMD] | -
L-erythro-4-hydroxyglutamate:2-oxoglutarate aminotransferase (No1) | 2-oxoglutarate [mitochondrion] + erythro-4-hydroxy-L-glutamic acid [mitochondrion] + 8.6266e-07 prot_W0T718 [cytoplasm] → 4-hydroxy-2-oxoglutarate [mitochondrion] + L-glutamate [mitochondrion] | several | - | AAT1 [W0T718_KLUMD] | -

Genes: YER152C, ARO8, BNA3, TRP4, TRP2, TRP3, AAT2, HIS5, TRP1, PHA2, ARO9, ARO3, ARO1, AAT1, ARO7, ARO2, TYR1, TRP5

Subsystem: Phenylalanine, tyrosine and tryptophan biosynthesis